# Caprolactam degradation - Sulfitobacter faviae
KEGG pathway sfav00930
Organism: Sulfitobacter faviae (Prokaryotes > Bacteria > Alphaproteobacteria > Sulfitobacter)
The steps and any description are KEGG's general ones. This genome's genes are matched to them by orthology.
Class: Metabolism > Xenobiotics biodegradation and metabolism

Reactions
- 5-Carboxy-2-pentenoyl-CoA => (3S)-3-Hydroxyadipyl-CoA. 5-Carboxy-2-pentenoyl-CoA + H2O <=> (3S)-3-Hydroxyadipyl-CoA (R06942, EC 4.2.1.17). Catalysed by 3-hydroxyacyl-CoA dehydrogenase / enoyl-CoA hydratase / 3-hydroxybutyryl-CoA epimerase: PL335_03545.
- (3S)-3-Hydroxyadipyl-CoA => 3-Oxoadipyl-CoA. (3S)-3-Hydroxyadipyl-CoA + NAD+ <=> 3-Oxoadipyl-CoA + NADH + H+ (R06941, EC 1.1.1.35). Catalysed by 3-hydroxyacyl-CoA dehydrogenase / enoyl-CoA hydratase / 3-hydroxybutyryl-CoA epimerase: PL335_03545.
- Cyclohexane => Cyclohexanol. Cyclohexane + Oxygen + NADH + H+ <=> Cyclohexanol + NAD+ + H2O (R06945, EC 1.14.15.3). Catalysed by alkane 1-monooxygenase: PL335_01730, PL335_05055.
